4-amino-4-deoxy-beta-L-arabinose-lipid A biosynthesis in Xenorhabdus kozodoii

Class: Lipopolysaccharide metabolism. Proteins placed by automatic annotation (unreviewed entries).

Other members. Genes: arnT (Xkoz_02387, A0A2D0L9S0)
